NAD(+) biosynthesis in Zymomonas mobilis subsp. mobilis ZM4 = ATCC 31821

Class: Cofactor biosynthesis. Proteins placed by automatic annotation (unreviewed entries).

Sub-pathway: iminoaspartate from L-aspartate (oxidase route)
Step 1 of 1: L-aspartate oxidase (EC 1.4.3.16). Genes: ZMO0144 (Q5NR86)
  L-aspartate + O2 = iminosuccinate + H2O2 [RHEA:25876]

Sub-pathway: quinolinate from iminoaspartate
Step 1 of 1: quinolinate synthase (EC 2.5.1.72). Genes: nadA (ZMO1871, Q5NLB5)
  iminosuccinate + dihydroxyacetone phosphate = quinolinate + phosphate + 2 H2O + H(+) [RHEA:25888]

Sub-pathway: nicotinate D-ribonucleotide from quinolinate
Step 1 of 1: nicotinate-nucleotide diphosphorylase (carboxylating) (EC 2.4.2.19). Genes: ZMO1870 (Q5NLB6)
  nicotinate beta-D-ribonucleotide + CO2 + diphosphate = quinolinate + 5-phospho-alpha-D-ribose 1-diphosphate + 2 H(+) [RHEA:12733]

Sub-pathway: deamido-NAD(+) from nicotinate D-ribonucleotide
Step 1 of 1: nicotinate-nucleotide adenylyltransferase (EC 2.7.7.18). Genes: nadD (ZMO1662, Q5NLX4)
  nicotinate beta-D-ribonucleotide + ATP + H(+) = deamido-NAD(+) + diphosphate [RHEA:22860]

Sub-pathway: NAD(+) from deamido-NAD(+) (L-Gln route)
Step 1 of 1: NAD(+) synthase (glutamine-hydrolyzing) (EC 6.3.5.1). Genes: nadE (ZMO0899, Q5NP37)
  deamido-NAD(+) + L-glutamine + ATP + H2O = L-glutamate + AMP + diphosphate + NAD(+) + H(+) [RHEA:24384]
